# Biosynthesis of various plant secondary metabolites - Phytophthora sojae
KEGG pathway psoj00999
Organism: Phytophthora sojae (Eukaryotes > Protists > Stramenopiles > Oomycetes)
Derived from the reference map by orthology, which does not show that the pathway is active here.
Class: Metabolism > Biosynthesis of other secondary metabolites

[Reactions]
* L-Methionine => S-Adenosyl-L-methionine. Orthophosphate + Diphosphate + S-Adenosyl-L-methionine <=> ATP + L-Methionine + H2O (R00177, EC 2.5.1.6). Catalysed by S-adenosylmethionine synthetase: PHYSODRAFT_285996.
* cis-beta-D-Glucosyl-2-hydroxycinnamate => cis-2-Hydroxycinnamate. cis-beta-D-Glucosyl-2-hydroxycinnamate + H2O <=> cis-2-Hydroxycinnamate + D-Glucose (R04998, EC 3.2.1.21). Catalysed by beta-glucosidase: PHYSODRAFT_256867, PHYSODRAFT_321646, PHYSODRAFT_321717, PHYSODRAFT_325998, PHYSODRAFT_337991, PHYSODRAFT_337994, PHYSODRAFT_338008, PHYSODRAFT_351491, PHYSODRAFT_467917, PHYSODRAFT_468978, PHYSODRAFT_472060, PHYSODRAFT_474751, PHYSODRAFT_475131, PHYSODRAFT_497355, PHYSODRAFT_518366, PHYSODRAFT_527785, PHYSODRAFT_541069, PHYSODRAFT_551977, PHYSODRAFT_554256.
* 3-Dehydroshikimate => 3,5-Dehydroshikimate. 3-Dehydroshikimate + NADP+ <=> 3,5-Dehydroshikimate + NADPH + H+ (R12885, EC 1.1.1.25). Catalysed by pentafunctional AROM polypeptide: PHYSODRAFT_343591.
